# Amino acid metabolism > biosynthesis > glutamate family > histidine > histidinol dehydrogenase

Organism: Tarenaya hassleriana
Source: MapMan bin assignment (PLAZA 5.0)

Genes assigned to this bin (2):
- THA.LOC104799477
- THA.LOC104810828

Identifier: 4.1.1.2.9
Parent bin: Amino acid metabolism > biosynthesis > glutamate family > histidine
